FGFR2 ligand binding and activation

Organism: Rattus norvegicus
Source: Reactome R-RNO-190241; GO: fibroblast growth factor receptor signaling pathway (GO:0008543)

Inferred computationally, by protein orthology, from the curated human pathway; names of forms and residue numbers follow that pathway's proteins.

Part of: Signaling by FGFR2
Sub-pathways:
- FGFR2c ligand binding and activation
- FGFR2b ligand binding and activation

Evidence (PubMed): 17133345, 16597617, 16844695

Members (sub-pathways included) (19): Fgf1, Fgf10, Fgf16, Fgf17, Fgf18, Fgf2, Fgf20, Fgf22, Fgf23, Fgf3, Fgf4, Fgf5, Fgf6, Fgf7, Fgf8, Fgf9, Fgfbp1, Fgfbp3, Fgfr2